Butanoate metabolism in Streptomyces azureus ATCC 14921
Subsystem of EMBL GEMs Streptomyces azureus ATCC 14921, a genome-scale metabolic model of Streptomyces azureus ATCC 14921. It holds 3 reactions and 7 genes.
The model file names no subsystems; reactions are grouped by the subsystem or pathway that their identifiers have in BiGG, VMH, KEGG or MetaCyc, so a group may be only a fragment of its pathway.

- NAD+ + R Acetoin → H+ + NADH + Diacetyl in the cytosol. Acetoin dehydrogenase (EC 1.1.1.303), encoded by WP_059416534.1.
- NADP+ + R Acetoin → H+ + NADPH + Diacetyl in the cytosol. Acetoin dehydrogenase, encoded by WP_059416534.1.
- CO2 + H2O ⇌ H+ + Bicarbonate in the cytosol. HCO3 equilibration reaction (EC 4.2.1.1), encoded by WP_059413963.1 or WP_059418141.1 or WP_059418602.1 or WP_059419048.1 or WP_059420532.1 or WP_099054509.1 (can also be spontaneous).

Genes: WP_059416534.1, WP_059413963.1, WP_059418141.1, WP_059418602.1, WP_059419048.1, WP_059420532.1, WP_099054509.1